Organism: Brassica oleracea
Source: MapMan bin assignment (PLAZA 5.0)

Genes assigned to this bin (1):
- BolC5t32790H

MapMan bin: RNA biosynthesis > RNA polymerase II-dependent transcription > transcription elongation > PAF1C transcription initiation and elongation complex > component CDC73/PHP
Identifier: 15.3.5.1.5
Parent bin: RNA biosynthesis > RNA polymerase II-dependent transcription > transcription elongation > PAF1C transcription initiation and elongation complex
